Virion - Herpesvirus - Prionailurus viverrinus (fishing cat)
KEGG pathway pviv03266
Organism: Prionailurus viverrinus (fishing cat) (Eukaryotes > Animals > Mammals > Carnivora)
Genes are placed on KEGG's reference pathway by orthology. The organism may not use every step.
Class: Genetic Information Processing > Information processing in viruses

Genes:
  IDE (125147967): insulysin [K01408; EC 3.4.24.56]
  TNFRSF14 (125173283): tumor necrosis factor receptor superfamily member 14 [K05152]
  NECTIN1 (125176834): nectin-1 [K06081]
  ITGA5 (125170000): integrin alpha-5 [K06484]
  ITGB3 (125152049): integrin beta-3 [K06493]
  NECTIN2 (125153421): nectin-2 isoform X1 [K06531]
  IGF2R (125165397): cation-independent mannose-6-phosphate receptor isoform X1 [K06564]
  125153909: paired immunoglobulin-like type 2 receptor [K15411]
  PILRA (125154007): paired immunoglobulin-like type 2 receptor [K15411]
